Organism: Populus alba x Populus glandulosa

Receptors in cell-cell communication lists:
- Pag.A02G001982.2.v3.1: listed by PlantPhoneDB; from orthologs
- Pag.A02G001982.3.v3.1: listed by PlantPhoneDB; from orthologs
- Pag.A02G002011.1.v3.1: listed by PlantPhoneDB; from orthologs
- Pag.A10G000540.3.v3.1: listed by PlantPhoneDB; from orthologs
- Pag.A10G000540.4.v3.1: listed by PlantPhoneDB; from orthologs
- Pag.A10G001393.1.v3.1: listed by PlantPhoneDB; from orthologs
- Pag.B01G000481.1.v3.1: listed by PlantPhoneDB; from orthologs
- Pag.B01G000481.2.v3.1: listed by PlantPhoneDB; from orthologs
- Pag.B01G000494.1.v3.1: listed by PlantPhoneDB; from orthologs
- Pag.B05G001361.1.v3.1: listed by PlantPhoneDB; from orthologs
- Pag.B06G002012.1.v3.1: listed by PlantPhoneDB; from orthologs
- Pag.B10G000835.9.v3.1: listed by PlantPhoneDB; from orthologs

Ligand: Pag.B09G000624.2.v3.1